A KEGG organism pathway
Organism: Lysinibacillus sp. B2A1 (Prokaryotes > Bacteria > Bacilli > Lysinibacillus)
The steps and any description are KEGG's general ones. This genome's genes are matched to them by orthology.

Reactions
  Anthraniloyl-CoA => 2-Methylquinolin-4-ol. Anthraniloyl-CoA + 2 Malonyl-CoA <=> 2-Methylquinolin-4-ol + 3 CO2 + 3 CoA (R12049, EC 2.3.1.-). Catalysed by acyl carrier protein: C3943_05960.
  O-Phospho-L-serine => N-[(2S)-2-Amino-2-carboxyethyl]-L-glutamate. O-Phospho-L-serine + L-Glutamate <=> N-[(2S)-2-Amino-2-carboxyethyl]-L-glutamate + Orthophosphate (R11705, EC 2.5.1.140). Catalysed by N-(2-amino-2-carboxyethyl)-L-glutamate synthase: C3943_19135.

This pathway is Biosynthesis of various antibiotics - Lysinibacillus sp. B2A1.
KEGG pathway lyb00998
Class: Metabolism > Biosynthesis of other secondary metabolites
